Arginine and proline metabolism in Solemya velum gill symbiont WH
Subsystem of EMBL GEMs Solemya velum gill symbiont WH, a genome-scale metabolic model of Solemya velum gill symbiont WH. It holds 27 reactions and 24 genes.
The model file names no subsystems; reactions are grouped by the subsystem or pathway that their identifiers have in BiGG, VMH, KEGG or MetaCyc, so a group may be only a fragment of its pathway.

1. 4-aminobutyrate transaminase, EC 2.6.1.19
   4-Aminobutanoate + 2-Oxoglutarate → L-Glutamate + Succinic semialdehyde  (cytosol)
   Genes: WP_043118449.1

2. N-acetylglutamate synthase, EC 2.3.1.1
   Acetyl-CoA + L-Glutamate → N-Acetyl-L-glutamate + CoA + H+  (cytosol)
   Genes: argJ [WP_043115982_1] or WP_043117704.1

3. Acetylglutamate kinase, EC 2.7.2.8
   N-Acetyl-L-glutamate + ATP → N-Acetyl-L-glutamyl 5-phosphate + ADP  (cytosol)
   Genes: argB [WP_043116197_1]

4. N-acetyl-g-glutamyl-phosphate reductase, EC 1.2.1.38
   N-Acetyl-L-glutamate 5-semialdehyde + NADP+ + Phosphate ⇌ N-Acetyl-L-glutamyl 5-phosphate + H+ + NADPH  (cytosol)
   Genes: argC [WP_043118217_1]

5. Acetylornithine transaminase, EC 2.6.1.11
   N2-Acetyl-L-ornithine + 2-Oxoglutarate ⇌ N-Acetyl-L-glutamate 5-semialdehyde + L-Glutamate  (cytosol)
   Genes: WP_043118449.1

6. Glutamate 5-kinase, EC 2.7.2.11
   ATP + L-Glutamate → ADP + L-Glutamate 5-phosphate  (cytosol)
   Genes: proB [WP_043118238_1]

7. Glutamate-5-semialdehyde dehydrogenase, EC 1.2.1.41
   L-Glutamate 5-phosphate + H+ + NADPH → L-Glutamate 5-semialdehyde + NADP+ + Phosphate  (cytosol)
   Genes: BOW06_RS01840 [WP_043116464_1]

8. L-glutamate 5-semialdehyde dehydratase (spontaneous)
   L-Glutamate 5-semialdehyde → 1-Pyrroline-5-carboxylate + H+ + H2O  (cytosol)
   Genes: none (spontaneous)

9. Pyrroline-5-carboxylate reductase, EC 1.5.1.2
   1-Pyrroline-5-carboxylate + 2 H+ + NADPH → NADP+ + L-Proline  (cytosol)
   Genes: proC [WP_043115199_1]

10. Succinate-semialdehyde dehydrogenase (NAD), EC 1.2.1.24
   H2O + NAD+ + Succinic semialdehyde → 2 H+ + NADH + Succinate  (cytosol)
   Genes: WP_043117434.1

11. Succinate-semialdehyde dehydrogenase (NADP), EC 1.2.1.79
   H2O + NADP+ + Succinic semialdehyde → 2 H+ + NADPH + Succinate  (cytosol)
   Genes: WP_043117434.1

12. Acetylornithine deacetylase, EC 3.5.1.16
   N2-Acetyl-L-ornithine + H2O → Acetate + Ornithine  (cytosol)
   Genes: argE [WP_043117700_1]

13. Ornithine carbamoyltransferase, EC 2.1.3.3
   Carbamoyl phosphate + Ornithine ⇌ L-Citrulline + H+ + Phosphate  (cytosol)
   Genes: argF [WP_043118447_1]

14. Argininosuccinate synthase, EC 6.3.4.5
   L-Aspartate + ATP + L-Citrulline → AMP + N(omega)-(L-Arginino)succinate + H+ + Diphosphate  (cytosol)
   Genes: BOW06_RS09125 [WP_043115819_1]

15. Argininosuccinate lyase, EC 4.3.2.1
   N(omega)-(L-Arginino)succinate ⇌ L-Arginine + Fumarate  (cytosol)
   Genes: argH [WP_043116265_1]

16. Arginine decarboxylase, EC 4.1.1.19
   L-Arginine + H+ → Agmatine + CO2  (cytosol)
   Genes: speA [WP_043116422_1]

17. Ornithine cyclodeaminase, EC 4.3.1.12
   Ornithine → Ammonium + L-Proline  (cytosol)
   Genes: WP_043117319.1 or WP_043118542.1

18. Ornithine transaminase, EC 2.6.1.13
   2-Oxoglutarate + Ornithine → L-Glutamate + L-Glutamate 5-semialdehyde  (cytosol)
   Genes: WP_043118449.1

19. Adenosylmethionine decarboxylase, EC 4.1.1.50
   S-Adenosyl-L-methionine + H+ → S-Adenosylmethioninamine + CO2  (cytosol)
   Genes: speD [WP_043117693_1]

20. Spermidine synthase, EC 2.5.1.16
   S-Adenosylmethioninamine + Putrescine → 5-Methylthioadenosine + H+ + Spermidine  (cytosol)
   Genes: speE [WP_043116423_1]

21. 5  methylthioadenosine phosphorylase, EC 2.4.2.28
   5-Methylthioadenosine + Phosphate → Adenine + 5-Methylthio-5-deoxy-D-ribose 1-phosphate  (cytosol)
   Genes: BOW06_RS08970 [WP_043116837_1]

22. 5-methylthioribose-1-phosphate isomerase, EC 5.3.1.23
   5-Methylthio-5-deoxy-D-ribose 1-phosphate ⇌ 5-Methylthio-5-deoxy-D-ribulose 1-phosphate  (cytosol)
   Genes: mtnA [WP_043117065_1]

23. 5-Methylthio-5-deoxy-D-ribulose 1-phosphate dehydratase, EC 4.2.1.109
   5-Methylthio-5-deoxy-D-ribulose 1-phosphate → H2O + 2,3-diketo-5-methylthio-1-phosphopentane  (cytosol)

24. 2,3-diketo-5-methylthio-1-phosphopentane degradation reaction
   H2O + O2 + 2,3-diketo-5-methylthio-1-phosphopentane → Formate + 2 H+ + Phosphate + 2-keto-4-methylthiobutyrate  (cytosol)

25. Aminopeptidase (pro-gly)
   H2O + L-Prolinylglycine → Glycine + L-Proline  (cytosol)
   Genes: WP_043115526.1 or WP_043116872.1

26. Arginine decarboxylase, EC 4.1.1.19
   L-Arginine + H+ → Agmatine + CO2  (periplasm)
   Genes: speA [WP_043116422_1]

27. Carbamoyl-phosphate synthase (glutamine-hydrolysing), EC 6.3.5.5
   2 ATP + L-Glutamine + H2O + Bicarbonate → 2 ADP + Carbamoyl phosphate + L-Glutamate + 2 H+ + Phosphate  (cytosol)
   Genes: carB [WP_043117446_1] or carA [WP_043117448_1] or (carB [WP_043117446_1] and carA [WP_043117448_1])